Phosphatidylethanolamine biosynthesis in Streptomyces griseoflavus Tu4000

Class: Phospholipid metabolism. Proteins placed by automatic annotation (unreviewed entries).

Sub-pathway: phosphatidylethanolamine from CDP-diacylglycerol
Step 2 of 2: phosphatidylserine decarboxylase (EC 4.1.1.65). Genes: psd (SSRG_00848, D9XKN5)
  a 1,2-diacyl-sn-glycero-3-phospho-L-serine + H(+) = a 1,2-diacyl-sn-glycero-3-phosphoethanolamine + CO2 [RHEA:20828]
